A KEGG organism pathway
Organism: Blautia hansenii (Prokaryotes > Bacteria > Clostridia > Blautia)
The steps and any description are KEGG's general ones. This genome's genes are matched to them by orthology.

Reaction sequence 1 (genes listed for only part of it):
1. 3-Phospho-D-glycerate => 3-Phosphonooxypyruvate. 3-Phospho-D-glycerate + NAD+ <=> 3-Phosphonooxypyruvate + NADH + H+ (R01513, EC 1.1.1.95). Catalysed by D-3-phosphoglycerate dehydrogenase / 2-oxoglutarate reductase: CGC63_09040.
2. 3-Phosphonooxypyruvate => O-Phospho-L-serine. O-Phospho-L-serine + 2-Oxoglutarate <=> 3-Phosphonooxypyruvate + L-Glutamate (R04173, EC 2.6.1.52). Catalysed by phosphoserine aminotransferase: CGC63_09045.
3. O-Phospho-L-serine => L-Serine. Reaction R00582. No gene is listed for this step.

Reaction sequence 2 (genes listed for only part of it):
1. D-Ribulose 5-phosphate + Formaldehyde => D-arabino-Hex-3-ulose 6-phosphate. Reaction R05338. No gene is listed for this step.
2. D-arabino-Hex-3-ulose 6-phosphate => D-Fructose 6-phosphate. Reaction R05339. No gene is listed for this step.
3. D-Fructose 6-phosphate => D-Fructose 1,6-bisphosphate. ATP + D-Fructose 6-phosphate <=> ADP + D-Fructose 1,6-bisphosphate (R00756, EC 2.7.1.11). Catalysed by 6-phosphofructokinase 1: pfkA (CGC63_14790); ATP-dependent phosphofructokinase / diphosphate-dependent phosphofructokinase: CGC63_04490, CGC63_04990, CGC63_11220, CGC63_12005.
4. D-Fructose 1,6-bisphosphate <=> D-Glyceraldehyde 3-phosphate. D-Fructose 1,6-bisphosphate <=> Glycerone phosphate + D-Glyceraldehyde 3-phosphate (R01068, EC 4.1.2.13). Catalysed by fructose-bisphosphate aldolase, class II: CGC63_04470, fba (CGC63_11215).

Further reactions:
  2-Phospho-D-glycerate <=> Phosphoenolpyruvate. 2-Phospho-D-glycerate <=> Phosphoenolpyruvate + H2O (R00658, EC 4.2.1.11). Catalysed by enolase 1/2/3: CGC63_15325.
  CO2 => Formylmethanofuran. Formylmethanofuran + 2 Oxidized ferredoxin + H2O <=> Methanofuran + 2 Reduced ferredoxin + CO2 + 2 H+ (R03015, EC 1.2.7.12). Catalysed by formylmethanofuran dehydrogenase subunit E: CGC63_00750.
  Acetate <=> Acetyl phosphate. ATP + Acetate <=> ADP + Acetyl phosphate (R00315, EC 2.7.2.1). Catalysed by acetate kinase: CGC63_08305.
  Acetyl-CoA => 5-Methyl-5,6,7,8-tetrahydromethanopterin. Acetyl-CoA + 5,6,7,8-Tetrahydromethanopterin <=> CoA + 5-Methyl-5,6,7,8-tetrahydromethanopterin + CO (R09096). Catalysed by acetyl-CoA decarbonylase/synthase, CODH/ACS complex subunit delta: CGC63_07965; acetyl-CoA decarbonylase/synthase, CODH/ACS complex subunit gamma: CGC63_07960.
  (2R)-3-Sulfolactate => 3-Sulfopyruvate. (2R)-3-Sulfolactate + NAD+ <=> 3-Sulfopyruvate + NADH + H+ (R07136, EC 1.1.1.337). Catalysed by L-2-hydroxycarboxylate dehydrogenase (NAD+): CGC63_01920.
  D-Fructose 1,6-bisphosphate => D-Fructose 6-phosphate. D-Fructose 1,6-bisphosphate + H2O <=> D-Fructose 6-phosphate + Orthophosphate (R00762, EC 3.1.3.11). Catalysed by fructose-1,6-bisphosphatase III: CGC63_05275.
  CO2 <=> CO. CO + H2O + 2 Oxidized ferredoxin <=> CO2 + 2 Reduced ferredoxin + 2 H+ (R07157, EC 1.2.7.4). Catalysed by anaerobic carbon-monoxide dehydrogenase iron sulfur subunit: CGC63_04510, CGC63_06530; anaerobic carbon-monoxide dehydrogenase catalytic subunit: cooS (CGC63_06525), cooS (CGC63_07980).
  CO => Acetyl-CoA. Acetyl-CoA + Tetrahydrosarcinapterin <=> CoA + 5-Methyl-H4SPT + CO (R10219). Catalysed by acetyl-CoA decarbonylase/synthase, CODH/ACS complex subunit delta: CGC63_07965; acetyl-CoA decarbonylase/synthase, CODH/ACS complex subunit gamma: CGC63_07960.
  2-Phospho-D-glycerate <=> 3-Phospho-D-glycerate (R01518, EC 5.4.2.12). Catalysed by 2,3-bisphosphoglycerate-independent phosphoglycerate mutase: CGC63_10495; 2,3-bisphosphoglycerate-independent phosphoglycerate mutase: CGC63_13560.
  Formylmethanofuran => Formate. Formylmethanofuran + H2O <=> Formate + Methanofuran (R08060, EC 1.2.7.12). Catalysed by formylmethanofuran dehydrogenase subunit E: CGC63_00750.

Name of this pathway: Methane metabolism - Blautia hansenii
KEGG pathway bhan00680
Class: Metabolism > Energy metabolism
